EMBL GEMs Haliscomenobacter hydrossis DSM 1100: Amino Acid Metabolism
Organism: Haliscomenobacter hydrossis DSM 1100
6 reactions and 5 genes.
The model file names no subsystems; reactions are grouped by the subsystem or pathway that their identifiers have in BiGG, VMH, KEGG or MetaCyc, so a group may be only a fragment of its pathway.

1. L-alanine dehydrogenase, EC 1.4.1.1
   L-Alanine + H2O + Nicotinamide adenine dinucleotide → H+ + Nicotinamide adenine dinucleotide - reduced + Ammonium + Pyruvate  (cytosol)
   Genes: WP_013768148.1

2. Carboxyspermidine dehydrogenase, EC 1.5.1.43
   L-Aspartate 4-semialdehyde + H+ + Nicotinamide adenine dinucleotide phosphate - reduced + Putrescine → H2O + Nicotinamide adenine dinucleotide phosphate + Carboxyspermidine  (cytosol)
   Genes: WP_013768674.1

3. Carboxynorspermidine decarboxylase, EC 4.1.1.96
   H+ + Carboxyspermidine → CO2 + Spermidine  (cytosol)
   Genes: WP_013768675.1

4. PUTA3, EC 1.2.1.88
   L-Glutamate 5-semialdehyde + H2O + Nicotinamide adenine dinucleotide → L-Glutamate + 2 H+ + Nicotinamide adenine dinucleotide - reduced  (cytosol)
   Genes: WP_013768720.1

5. Ornithine transacetylase, EC 2.3.1.35
   N2-Acetyl-L-ornithine + L-Glutamate ⇌ N-Acetyl-L-glutamate + Ornithine  (cytosol)
   Genes: WP_013763929.1

6. Phosphoserine:homoserine phosphotransferase
   L-Homoserine + O-Phospho-L-serine → O-Phospho-L-homoserine + L-Serine  (cytosol)

Genes: WP_013768148.1, WP_013768675.1, WP_013768674.1, WP_013763929.1, WP_013768720.1